Chlorocyclohexane and chlorobenzene degradation - Ralstonia syzygii subsp. celebesensis
KEGG pathway rsg00361
Organism: Ralstonia syzygii subsp. celebesensis (Prokaryotes > Bacteria > Betaproteobacteria > Ralstonia)
Derived from the reference map by orthology, which does not show that the pathway is active here.
Only part of this genome's gene assignments is listed here.
Class: Metabolism > Xenobiotics biodegradation and metabolism

## Reactions
  2,5-Dichloro-carboxymethylenebut-2-en-4-olide => 2,5-Dichloro-4-oxohex-2-enedioate. 2,5-Dichloro-carboxymethylenebut-2-en-4-olide + H2O <=> 2,5-Dichloro-4-oxohex-2-enedioate (R06835, EC 3.1.1.45). Catalysed by carboxymethylenebutenolidase: JK151_08410.
  Chloroacetic acid => Glycolate. Chloroacetic acid + H2O <=> Glycolate + Hydrochloric acid (R05287, EC 3.8.1.2, 3.8.1.3). Catalysed by 2-haloacid dehalogenase: JK151_11125, JK151_12480; haloacetate dehalogenase: JK151_04095.
  cis-2-Chloro-4-carboxymethylenebut-2-en-1,4-olide => 2-Chloromaleylacetate. cis-2-Chloro-4-carboxymethylenebut-2-en-1,4-olide + H2O <=> 2-Chloromaleylacetate (R05511, EC 3.1.1.45). Catalysed by carboxymethylenebutenolidase: JK151_08410.
  trans-4-Carboxymethylenebut-2-en-4-olide => 2-Maleylacetate. trans-4-Carboxymethylenebut-2-en-4-olide + H2O <=> 2-Maleylacetate (R06838, EC 3.1.1.45). Catalysed by carboxymethylenebutenolidase: JK151_08410.
  4-Chlorocatechol => 3-Chloro-cis,cis-muconate. 4-Chlorocatechol + Oxygen <=> 3-Chloro-cis,cis-muconate (R04258, EC 1.13.11.1). Catalysed by catechol 1,2-dioxygenase: catA (JK151_11725).
  cis-4-Carboxymethylenebut-2-en-4-olide => 2-Maleylacetate. cis-4-Carboxymethylenebut-2-en-4-olide + H2O <=> 2-Maleylacetate (R03893, EC 3.1.1.45). Catalysed by carboxymethylenebutenolidase: JK151_08410.
  3-Chloro-cis,cis-muconate => Protoanemonin. 3-Chloro-cis,cis-muconate <=> Protoanemonin + Hydrochloric acid + CO2 (R05390, EC 5.5.1.1). Catalysed by muconate cycloisomerase: JK151_11715.
  Protoanemonin => cis-Acetylacrylate. Protoanemonin + H2O <=> cis-Acetylacrylate (R05510, EC 3.1.1.45). Catalysed by carboxymethylenebutenolidase: JK151_08410.
  Tetrachlorocatechol => Tetrachloro-cis,cis-muconate. Tetrachlorocatechol + Oxygen <=> Tetrachloro-cis,cis-muconate (R09134, EC 1.13.11.1). Catalysed by catechol 1,2-dioxygenase: catA.
  2,3,5-Trichlorodienelactone => 2,3,5-Trichloromaleylacetate. 2,3,5-Trichlorodienelactone + H2O <=> 2,3,5-Trichloromaleylacetate (R09136, EC 3.1.1.45). Catalysed by carboxymethylenebutenolidase: JK151_08410.
